Organism: Amborella trichopoda
Source: MapMan bin assignment (PLAZA 5.0)

Sulfate (6):
ATR0694G001 ATR0665G253 ATR1153G097 ATR0794G150 ATR0665G355 ATR0996G009

Sulfite detoxification (1):
ATR0561G114

MapMan bin: Nutrient uptake > sulfur assimilation
Identifier: 25.2
Parent bin: Nutrient uptake
Child terms with annotated genes: Nutrient uptake > sulfur assimilation > sulfate assimilation (6); Nutrient uptake > sulfur assimilation > sulfite detoxification (1)
